Purine metabolism - Oleiphilus messinensis
KEGG pathway ome00230
Organism: Oleiphilus messinensis (Prokaryotes > Bacteria > other Gammaproteobacteria > Oleiphilus)
Projected from a reference pathway through KEGG orthologs, so not all of it need apply to this organism.
Class: Metabolism > Nucleotide metabolism

## De novo purine biosynthesis, PRPP + glutamine => IMP (module M00048, complete in this genome)
1) 5-Phospho-alpha-D-ribose 1-diphosphate + L-Glutamine => 5-Phosphoribosylamine. 5-Phosphoribosylamine + Diphosphate + L-Glutamate <=> L-Glutamine + 5-Phospho-alpha-D-ribose 1-diphosphate + H2O (R01072, EC 2.4.2.14). Catalysed by amidophosphoribosyltransferase: OLMES_3268.
2) 5-Phosphoribosylamine => 5'-Phosphoribosylglycinamide. ATP + 5-Phosphoribosylamine + Glycine <=> ADP + Orthophosphate + 5'-Phosphoribosylglycinamide (R04144, EC 6.3.4.13). Catalysed by phosphoribosylamine---glycine ligase: OLMES_0972.
3) 5'-Phosphoribosylglycinamide => 5'-Phosphoribosyl-N-formylglycinamide. 10-Formyltetrahydrofolate + 5'-Phosphoribosylglycinamide <=> Tetrahydrofolate + 5'-Phosphoribosyl-N-formylglycinamide (R04325, EC 2.1.2.2). Catalysed by phosphoribosylglycinamide formyltransferase 1: OLMES_3620. Alternatively: Formate + ATP + 5'-Phosphoribosylglycinamide <=> ADP + Orthophosphate + 5'-Phosphoribosyl-N-formylglycinamide (R06974, EC 6.3.1.21). Catalysed by phosphoribosylglycinamide formyltransferase 2: OLMES_3504.
4) 5'-Phosphoribosyl-N-formylglycinamide => 2-(Formamido)-N1-(5'-phosphoribosyl)acetamidine. ATP + 5'-Phosphoribosyl-N-formylglycinamide + L-Glutamine + H2O <=> ADP + Orthophosphate + 2-(Formamido)-N1-(5'-phosphoribosyl)acetamidine + L-Glutamate (R04463, EC 6.3.5.3). Catalysed by phosphoribosylformylglycinamidine synthase: OLMES_3510.
5) 2-(Formamido)-N1-(5'-phosphoribosyl)acetamidine => Aminoimidazole ribotide. ATP + 2-(Formamido)-N1-(5'-phosphoribosyl)acetamidine <=> ADP + Orthophosphate + Aminoimidazole ribotide (R04208, EC 6.3.3.1). Catalysed by phosphoribosylformylglycinamidine cyclo-ligase: OLMES_3619.
6) Aminoimidazole ribotide => 5-Carboxyamino-1-(5-phospho-D-ribosyl)imidazole. ATP + Aminoimidazole ribotide + HCO3- <=> ADP + Orthophosphate + 5-Carboxyamino-1-(5-phospho-D-ribosyl)imidazole (R07404, EC 6.3.4.18). Catalysed by 5-(carboxyamino)imidazole ribonucleotide synthase: OLMES_4288.
7) 5-Carboxyamino-1-(5-phospho-D-ribosyl)imidazole <=> 1-(5-Phospho-D-ribosyl)-5-amino-4-imidazolecarboxylate (R07405, EC 5.4.99.18). Catalysed by 5-(carboxyamino)imidazole ribonucleotide mutase: OLMES_4287.
8) 1-(5-Phospho-D-ribosyl)-5-amino-4-imidazolecarboxylate <=> 1-(5'-Phosphoribosyl)-5-amino-4-(N-succinocarboxamide)-imidazole. ATP + 1-(5-Phospho-D-ribosyl)-5-amino-4-imidazolecarboxylate + L-Aspartate <=> ADP + Orthophosphate + 1-(5'-Phosphoribosyl)-5-amino-4-(N-succinocarboxamide)-imidazole (R04591, EC 6.3.2.6). Catalysed by phosphoribosylaminoimidazole-succinocarboxamide synthase: OLMES_2573.
9) 1-(5'-Phosphoribosyl)-5-amino-4-(N-succinocarboxamide)-imidazole <=> 1-(5'-Phosphoribosyl)-5-amino-4-imidazolecarboxamide. 1-(5'-Phosphoribosyl)-5-amino-4-(N-succinocarboxamide)-imidazole <=> Fumarate + 1-(5'-Phosphoribosyl)-5-amino-4-imidazolecarboxamide (R04559, EC 4.3.2.2). Catalysed by adenylosuccinate lyase: OLMES_2054.
10) 1-(5'-Phosphoribosyl)-5-amino-4-imidazolecarboxamide => 1-(5'-Phosphoribosyl)-5-formamido-4-imidazolecarboxamide. 10-Formyltetrahydrofolate + 1-(5'-Phosphoribosyl)-5-amino-4-imidazolecarboxamide <=> Tetrahydrofolate + 1-(5'-Phosphoribosyl)-5-formamido-4-imidazolecarboxamide (R04560, EC 2.1.2.3). Catalysed by phosphoribosylaminoimidazolecarboxamide formyltransferase / IMP cyclohydrolase: OLMES_0973.
11) 1-(5'-Phosphoribosyl)-5-formamido-4-imidazolecarboxamide <=> IMP. IMP + H2O <=> 1-(5'-Phosphoribosyl)-5-formamido-4-imidazolecarboxamide (R01127, EC 3.5.4.10). Catalysed by phosphoribosylaminoimidazolecarboxamide formyltransferase / IMP cyclohydrolase: OLMES_0973.

## Adenine ribonucleotide degradation, AMP => Urate (module M00958, complete in this genome)
1) AMP => IMP. Reaction R00181. No gene is listed for this step.
2) IMP => Inosine. IMP + H2O <=> Inosine + Orthophosphate (R01126, EC 3.1.3.5, 3.1.3.-). Catalysed by 5'-nucleotidase: OLMES_4016; 5'/3'-nucleotidase: OLMES_3640; 5'-nucleotidase / UDP-sugar diphosphatase: OLMES_4929; GMP/IMP 5'-nucleotidase: OLMES_0336.
3) From the substrate of step 1: AMP => Adenosine. AMP + H2O <=> Adenosine + Orthophosphate (R00183, EC 3.1.3.5). Catalysed by 5'-nucleotidase: OLMES_4016; 5'/3'-nucleotidase: OLMES_3640; 5'-nucleotidase / UDP-sugar diphosphatase: OLMES_4929.
4) Adenosine => Inosine. Adenosine + H2O <=> Inosine + Ammonia (R01560, EC 3.5.4.4). Catalysed by purine-nucleoside/S-methyl-5'-thioadenosine phosphorylase / adenosine deaminase: OLMES_0839.
5) Inosine <=> Hypoxanthine. Inosine + Orthophosphate <=> Hypoxanthine + alpha-D-Ribose 1-phosphate (R01863, EC 2.4.2.1). Catalysed by purine-nucleoside/S-methyl-5'-thioadenosine phosphorylase / adenosine deaminase: OLMES_0839; purine/pyrimidine-nucleoside phosphorylase: OLMES_0603.
6) Hypoxanthine => Xanthine. Hypoxanthine + NAD+ + H2O <=> Xanthine + NADH + H+ (R01768, EC 1.17.1.4). Catalysed by xanthine dehydrogenase small subunit: OLMES_3708; xanthine dehydrogenase large subunit: OLMES_3709.
7) Xanthine => Urate. Xanthine + NAD+ + H2O <=> Urate + NADH + H+ (R02103, EC 1.17.1.4). Catalysed by xanthine dehydrogenase small subunit: OLMES_3708; xanthine dehydrogenase large subunit: OLMES_3709.

## Guanine ribonucleotide biosynthesis, IMP => GDP,GTP (module M00050, complete in this genome)
1) IMP => Xanthosine 5'-phosphate. IMP + NAD+ + H2O <=> Xanthosine 5'-phosphate + NADH + H+ (R01130, EC 1.1.1.205). Catalysed by IMP dehydrogenase: OLMES_2542.
2) Xanthosine 5'-phosphate => GMP. ATP + Xanthosine 5'-phosphate + Ammonia <=> AMP + Diphosphate + GMP (R01230, EC 6.3.5.2). Catalysed by GMP synthase (glutamine-hydrolysing): OLMES_2543, OLMES_4806. Alternatively: ATP + Xanthosine 5'-phosphate + L-Glutamine + H2O <=> AMP + Diphosphate + GMP + L-Glutamate (R01231, EC 6.3.5.2). Catalysed by GMP synthase (glutamine-hydrolysing): OLMES_2543, OLMES_4806.
3) GMP <=> GDP. ATP + GMP <=> ADP + GDP (R00332, EC 2.7.4.8). Catalysed by guanylate kinase: OLMES_1361.
4) GDP <=> GTP. ATP + GDP <=> ADP + GTP (R00330, EC 2.7.4.6). Catalysed by nucleoside-diphosphate kinase: OLMES_2483.

## Adenine ribonucleotide biosynthesis, IMP => ADP,ATP (module M00049, complete in this genome)
1) IMP => N6-(1,2-Dicarboxyethyl)-AMP. GTP + IMP + L-Aspartate <=> GDP + Orthophosphate + N6-(1,2-Dicarboxyethyl)-AMP (R01135, EC 6.3.4.4). Catalysed by adenylosuccinate synthase: OLMES_1839, OLMES_5551.
2) N6-(1,2-Dicarboxyethyl)-AMP => AMP. N6-(1,2-Dicarboxyethyl)-AMP <=> Fumarate + AMP (R01083, EC 4.3.2.2). Catalysed by adenylosuccinate lyase: OLMES_2054.
3) AMP <=> ADP. ATP + AMP <=> 2 ADP (R00127, EC 2.7.4.3). Catalysed by adenylate kinase: OLMES_4420.
4) ADP <=> ATP. ATP + NDP <=> ADP + Nucleoside triphosphate (R00331, EC 2.7.4.6). Catalysed by nucleoside-diphosphate kinase: OLMES_2483.

## Deoxyribonucleotide biosynthesis, ADP/GDP/CDP/UDP => dATP/dGTP/dCTP/dUTP (module M00053, complete in this genome)
1) ADP => dADP. dADP + Thioredoxin disulfide + H2O <=> Thioredoxin + ADP (R02017, EC 1.17.4.1). Catalysed by ribonucleoside-diphosphate reductase alpha chain: nrdJa (OLMES_2999), nrdA (OLMES_4653); ribonucleoside-diphosphate reductase beta chain: nrdB (OLMES_4652).
2) dADP <=> dATP. ATP + dADP <=> ADP + dATP (R01137, EC 2.7.4.6). Catalysed by nucleoside-diphosphate kinase: OLMES_2483.
3) New starting compound: GDP => dGDP. dGDP + Thioredoxin disulfide + H2O <=> GDP + Thioredoxin (R02019, EC 1.17.4.1). Catalysed by ribonucleoside-diphosphate reductase alpha chain: nrdJa, nrdA; ribonucleoside-diphosphate reductase beta chain: nrdB.
4) dGDP <=> dGTP. ATP + dGDP <=> ADP + dGTP (R01857, EC 2.7.4.6). Catalysed by nucleoside-diphosphate kinase: OLMES_2483.
5) New starting compound: CDP => dCDP. dCDP + Thioredoxin disulfide + H2O <=> Thioredoxin + CDP (R02024, EC 1.17.4.1). Catalysed by ribonucleoside-diphosphate reductase alpha chain: nrdJa, nrdA; ribonucleoside-diphosphate reductase beta chain: nrdB.
6) dCDP => dCTP. ATP + dCDP <=> ADP + dCTP (R02326, EC 2.7.4.6). Catalysed by nucleoside-diphosphate kinase: OLMES_2483.
7) New starting compound: UDP => dUDP. dUDP + Thioredoxin disulfide + H2O <=> Thioredoxin + UDP (R02018, EC 1.17.4.1). Catalysed by ribonucleoside-diphosphate reductase alpha chain: nrdJa, nrdA; ribonucleoside-diphosphate reductase beta chain: nrdB.
8) dUDP => dUTP. ATP + dUDP <=> ADP + dUTP (R02331, EC 2.7.4.6). Catalysed by nucleoside-diphosphate kinase: OLMES_2483.

## Guanine ribonucleotide degradation, GMP => Urate (module M00959, complete in this genome)
1) GMP => Guanosine. GMP + H2O <=> Guanosine + Orthophosphate (R01227, EC 3.1.3.5, 3.1.3.-). Catalysed by 5'-nucleotidase: OLMES_4016; 5'/3'-nucleotidase: OLMES_3640; 5'-nucleotidase / UDP-sugar diphosphatase: OLMES_4929; GMP/IMP 5'-nucleotidase: OLMES_0336.
2) Guanosine <=> Guanine. Guanosine + Orthophosphate <=> Guanine + alpha-D-Ribose 1-phosphate (R02147, EC 2.4.2.1). Catalysed by purine-nucleoside/S-methyl-5'-thioadenosine phosphorylase / adenosine deaminase: OLMES_0839; purine/pyrimidine-nucleoside phosphorylase: OLMES_0603.
3) Guanine => Xanthine. Guanine + H2O <=> Xanthine + Ammonia (R01676, EC 3.5.4.3). Catalysed by guanine deaminase: OLMES_3715.
4) Xanthine => Urate. Reaction R02103 (OLMES_3708, OLMES_3709), as in step 7 of module M00958.

## Purine degradation, xanthine => urea (module M00546, partly present)
1) Xanthine => Urate. Reaction R02103 (OLMES_3708, OLMES_3709), as in step 7 of module M00958.
2) Urate => 5-Hydroxyisourate. Reaction R02106 or R09514. No gene is listed for this step.
3) 5-Hydroxyisourate => 5-Hydroxy-2-oxo-4-ureido-2,5-dihydro-1H-imidazole-5-carboxylate. 5-Hydroxyisourate + H2O <=> 5-Hydroxy-2-oxo-4-ureido-2,5-dihydro-1H-imidazole-5-carboxylate (R06601, EC 3.5.2.17). Catalysed by 5-hydroxyisourate hydrolase: OLMES_3713.
4) 5-Hydroxy-2-oxo-4-ureido-2,5-dihydro-1H-imidazole-5-carboxylate => (S)-Allantoin. 5-Hydroxy-2-oxo-4-ureido-2,5-dihydro-1H-imidazole-5-carboxylate <=> (S)-Allantoin + CO2 (R06604, EC 4.1.1.97). Catalysed by 2-oxo-4-hydroxy-4-carboxy-5-ureidoimidazoline decarboxylase: OLMES_3712.
5) (S)-Allantoin <=> Allantoate. (S)-Allantoin + H2O <=> Allantoate (R02425, EC 3.5.2.5). Catalysed by allantoinase: OLMES_5301.
6) Allantoate <=> Urea. Allantoate + H2O <=> (S)-Ureidoglycolate + Urea (R02422, EC 3.5.3.4). Catalysed by allantoicase: OLMES_3711.

## Further reactions
* D-Ribose 5-phosphate => 5-Phospho-alpha-D-ribose 1-diphosphate. ATP + D-Ribose 5-phosphate <=> AMP + 5-Phospho-alpha-D-ribose 1-diphosphate (R01049, EC 2.7.6.1). Catalysed by ribose-phosphate pyrophosphokinase: OLMES_1180, OLMES_1409.
* 1-(5'-Phosphoribosyl)-5-amino-4-imidazolecarboxamide <=> 5-Amino-4-imidazolecarboxyamide. 1-(5'-Phosphoribosyl)-5-amino-4-imidazolecarboxamide + Diphosphate <=> 5-Amino-4-imidazolecarboxyamide + 5-Phospho-alpha-D-ribose 1-diphosphate (R04378, EC 2.4.2.7). Catalysed by adenine phosphoribosyltransferase: OLMES_2254.
* AMP => Adenine. AMP + H2O <=> Adenine + D-Ribose 5-phosphate (R00182, EC 3.2.2.4). Catalysed by pyrimidine/purine-5'-nucleotide nucleosidase: OLMES_4810.
* Adenine => Hypoxanthine. Adenine + H2O <=> Hypoxanthine + Ammonia (R01244, EC 3.5.4.2). Catalysed by adenine deaminase: OLMES_3403.
* Hypoxanthine => IMP. IMP + Diphosphate <=> Hypoxanthine + 5-Phospho-alpha-D-ribose 1-diphosphate (R01132, EC 2.4.2.8). Catalysed by hypoxanthine phosphoribosyltransferase: OLMES_4766.
* dAMP <=> dADP. ATP + dAMP <=> ADP + dADP (R01547, EC 2.7.4.3). Catalysed by adenylate kinase: OLMES_4420.
* dAMP <=> Deoxyadenosine. dAMP + H2O <=> Deoxyadenosine + Orthophosphate (R02088, EC 3.1.3.5). Catalysed by 5'-nucleotidase: OLMES_4016; 5'/3'-nucleotidase: OLMES_3640; 5'-nucleotidase / UDP-sugar diphosphatase: OLMES_4929.
* AMP <=> Adenine. AMP + Diphosphate <=> Adenine + 5-Phospho-alpha-D-ribose 1-diphosphate (R00190, EC 2.4.2.7). Catalysed by adenine phosphoribosyltransferase: OLMES_2254.
* Adenosine <=> Adenine. Adenosine + Orthophosphate <=> Adenine + alpha-D-Ribose 1-phosphate (R01561, EC 2.4.2.1). Catalysed by purine-nucleoside/S-methyl-5'-thioadenosine phosphorylase / adenosine deaminase: OLMES_0839; purine/pyrimidine-nucleoside phosphorylase: OLMES_0603.
* Xanthine => Xanthosine 5'-phosphate. Xanthosine 5'-phosphate + Diphosphate <=> Xanthine + 5-Phospho-alpha-D-ribose 1-diphosphate (R02142, EC 2.4.2.8). Catalysed by hypoxanthine phosphoribosyltransferase: OLMES_4766.
* Xanthosine 5'-phosphate => Xanthosine. Xanthosine 5'-phosphate + H2O <=> Xanthosine + Orthophosphate (R02719, EC 3.1.3.5). Catalysed by 5'-nucleotidase: OLMES_4016; 5'/3'-nucleotidase: OLMES_3640; 5'-nucleotidase / UDP-sugar diphosphatase: OLMES_4929.
* Xanthosine <=> Xanthine. Xanthosine + Orthophosphate <=> Xanthine + alpha-D-Ribose 1-phosphate (R02297, EC 2.4.2.1). Catalysed by purine/pyrimidine-nucleoside phosphorylase: OLMES_0603.
* (S)-Ureidoglycolate <=> Urea + Glyoxylate. (S)-Ureidoglycolate <=> Glyoxylate + Urea (R00776, EC 4.3.2.3). Catalysed by ureidoglycolate lyase: OLMES_3714.
* Urea => HCO3- + Ammonia. Urea + 2 H2O <=> HCO3- + 2 Ammonia (R13420, EC 3.5.1.5). Catalysed by urease subunit alpha: ureC (OLMES_0653); urease subunit beta: ureB (OLMES_0652); urease subunit gamma: ureA (OLMES_0651).
* P1,P4-Bis(5'-adenosyl)tetraphosphate => ADP. P1,P4-Bis(5'-adenosyl)tetraphosphate + H2O <=> 2 ADP (R00125, EC 3.6.1.41). Catalysed by bis(5'-nucleosyl)-tetraphosphatase (symmetrical): OLMES_4521.
* ATP => AMP. ATP + H2O <=> AMP + Diphosphate (R00087, EC 3.6.1.9). Catalysed by nucleoside triphosphate diphosphatase: OLMES_1254.
* ATP => 3',5'-Cyclic AMP. ATP <=> 3',5'-Cyclic AMP + Diphosphate (R00089, EC 4.6.1.1). Catalysed by adenylate cyclase: OLMES_3065, OLMES_4149; adenylate cyclase, class 1: OLMES_0377.
* 3',5'-Cyclic AMP => AMP. 3',5'-Cyclic AMP + H2O <=> AMP (R00191, EC 3.1.4.53). Catalysed by 3',5'-cyclic-AMP phosphodiesterase: OLMES_0763.
* Guanine => GMP. GMP + Diphosphate <=> Guanine + 5-Phospho-alpha-D-ribose 1-diphosphate (R01229, EC 2.4.2.8). Catalysed by hypoxanthine phosphoribosyltransferase: OLMES_4766.
* dGTP => dGMP. dGTP + H2O <=> dGMP + Diphosphate (R01855, EC 3.6.1.-). Catalysed by XTP/dITP diphosphohydrolase: OLMES_0944.
* dGMP <=> Deoxyguanosine. dGMP + H2O <=> Deoxyguanosine + Orthophosphate (R01968, EC 3.1.3.5). Catalysed by 5'-nucleotidase: OLMES_4016; 5'/3'-nucleotidase: OLMES_3640; 5'-nucleotidase / UDP-sugar diphosphatase: OLMES_4929.
* dGMP <=> dGDP. ATP + dGMP <=> ADP + dGDP (R02090, EC 2.7.4.8). Catalysed by guanylate kinase: OLMES_1361.
* N6-Succino-2-amino-2'-deoxyadenylate => dZMP. N6-Succino-2-amino-2'-deoxyadenylate <=> dZMP + Fumarate (R12851, EC 4.3.2.2). Catalysed by adenylosuccinate lyase: OLMES_2054.
* dZMP => dZDP. dZMP + ATP <=> dZDP + ADP (R12852, EC 2.7.4.8). Catalysed by guanylate kinase: OLMES_1361.
* dZDP => dZTP. dZDP + ATP <=> dZTP + ADP (R12853, EC 2.7.4.6). Catalysed by nucleoside-diphosphate kinase: OLMES_2483.
* GTP => GMP. GTP + H2O <=> GMP + Diphosphate (R00426, EC 3.6.1.9). Catalysed by nucleoside triphosphate diphosphatase: OLMES_1254.
* GTP => Guanosine 3'-diphosphate 5'-triphosphate. ATP + GTP <=> AMP + Guanosine 3'-diphosphate 5'-triphosphate (R00429, EC 2.7.6.5). Catalysed by GTP pyrophosphokinase: OLMES_1253; GTP diphosphokinase / guanosine-3',5'-bis(diphosphate) 3'-diphosphatase: OLMES_1363.
* Guanosine 3'-diphosphate 5'-triphosphate <=> Guanosine 3',5'-bis(diphosphate). Guanosine 3'-diphosphate 5'-triphosphate + H2O <=> Guanosine 3',5'-bis(diphosphate) + Orthophosphate (R03409, EC 3.6.1.11, 3.6.1.40). Catalysed by exopolyphosphatase / guanosine-5'-triphosphate,3'-diphosphate pyrophosphatase: OLMES_0092.
* Guanosine 3',5'-bis(diphosphate) <=> GDP. Guanosine 3',5'-bis(diphosphate) + H2O <=> GDP + Diphosphate (R00336, EC 3.1.7.2). Catalysed by GTP diphosphokinase / guanosine-3',5'-bis(diphosphate) 3'-diphosphatase: OLMES_1363; guanosine-3',5'-bis(diphosphate) 3'-pyrophosphohydrolase: OLMES_2646.
* GTP => 3',5'-Cyclic GMP. GTP <=> 3',5'-Cyclic GMP + Diphosphate (R00434, EC 4.6.1.1). Catalysed by adenylate cyclase: OLMES_3065, OLMES_4149; adenylate cyclase, class 1: OLMES_0377.
* IDP <=> ITP. ATP + IDP <=> ADP + ITP (R00722, EC 2.7.4.6). Catalysed by nucleoside-diphosphate kinase: OLMES_2483.
* ITP => IMP. ITP + H2O <=> IMP + Diphosphate (R00720, EC 3.6.1.66). Catalysed by XTP/dITP diphosphohydrolase: OLMES_0944; nucleoside triphosphate diphosphatase: OLMES_1254.
* ADP-ribose => D-Ribose 5-phosphate. ADP-ribose + H2O <=> AMP + D-Ribose 5-phosphate (R01054, EC 3.6.1.13, 3.6.1.-). Catalysed by ADP-ribose diphosphatase: OLMES_0761.
* alpha-D-Ribose 1-phosphate <=> D-Ribose 5-phosphate (R01057, EC 5.4.2.2). Catalysed by phosphomannomutase / phosphoglucomutase: OLMES_4566.
* XTP => Xanthosine 5'-phosphate. XTP + H2O <=> Xanthosine 5'-phosphate + Diphosphate (R02720, EC 3.6.1.66). Catalysed by XTP/dITP diphosphohydrolase: OLMES_0944.
* dIDP <=> dITP. ATP + dIDP <=> ADP + dITP (R03530, EC 2.7.4.6). Catalysed by nucleoside-diphosphate kinase: OLMES_2483.
* dITP => 2'-Deoxyinosine 5'-phosphate. dITP + H2O <=> 2'-Deoxyinosine 5'-phosphate + Diphosphate (R03531, EC 3.6.1.66). Catalysed by XTP/dITP diphosphohydrolase: OLMES_0944.
* 2',3'-Cyclic AMP => 3'-AMP. 2',3'-Cyclic AMP + H2O <=> 3'-AMP (R03537, EC 3.1.4.16). Catalysed by 2',3'-cyclic-nucleotide 2'-phosphodiesterase / 3'-nucleotidase: OLMES_2515.
* 3'-AMP => Adenosine. 3'-AMP + H2O <=> Adenosine + Orthophosphate (R01562, EC 3.1.3.6). Catalysed by 2',3'-cyclic-nucleotide 2'-phosphodiesterase / 3'-nucleotidase: OLMES_2515; 5'/3'-nucleotidase: OLMES_3640.
* 2',3'-Cyclic GMP => Guanosine 3'-phosphate. 2',3'-Cyclic GMP + H2O <=> Guanosine 3'-phosphate (R05135, EC 3.1.4.16). Catalysed by 2',3'-cyclic-nucleotide 2'-phosphodiesterase / 3'-nucleotidase: OLMES_2515.
* Guanosine 3'-phosphate => Guanosine. Guanosine 3'-phosphate + H2O <=> Guanosine + Orthophosphate (R02148, EC 3.1.3.6). Catalysed by 2',3'-cyclic-nucleotide 2'-phosphodiesterase / 3'-nucleotidase: OLMES_2515; 5'/3'-nucleotidase: OLMES_3640.
* Sulfate => Adenylyl sulfate. ATP + Sulfate <=> Diphosphate + Adenylyl sulfate (R00529, EC 2.7.7.4). Catalysed by sulfate adenylyltransferase subunit 1: OLMES_1871; sulfate adenylyltransferase subunit 2: OLMES_1872.
* Adenylyl sulfate => 3'-Phosphoadenylyl sulfate. ATP + Adenylyl sulfate <=> ADP + 3'-Phosphoadenylyl sulfate (R00509, EC 2.7.1.25). Catalysed by adenylylsulfate kinase: OLMES_3140.

## Modules complete in this genome
* De novo purine biosynthesis, PRPP + glutamine => IMP (M00048)
* Adenine ribonucleotide biosynthesis, IMP => ADP,ATP (M00049)
* Guanine ribonucleotide biosynthesis, IMP => GDP,GTP (M00050)
* Deoxyribonucleotide biosynthesis, ADP/GDP/CDP/UDP => dATP/dGTP/dCTP/dUTP (M00053)
* PRPP biosynthesis, ribose-5P => PRPP (M00005)
* Guanine ribonucleotide degradation, GMP => Urate (M00959)
* Adenine ribonucleotide degradation, AMP => Urate (M00958)
